Organism: Zoysia japonica ssp. nagirizaki
Source: MapMan bin assignment (PLAZA 5.0)

Type-I flavone synthase (4):
Zjn_sc00002.1.g16420.1.sm.mkhc Zjn_sc00053.1.g00750.1.sm.mkhc Zjn_sc00003.1.g14370.1.sm.mkhc Zjn_sc00004.1.g08090.1.sm.mkhc

MapMan bin: Secondary metabolism > phenolics > flavonoid biosynthesis > flavones
Identifier: 9.2.2.4
Parent bin: Secondary metabolism > phenolics > flavonoid biosynthesis
Child terms with annotated genes: Secondary metabolism > phenolics > flavonoid biosynthesis > flavones > type-I flavone synthase (4)
